Organism: Equus caballus

Receptors in cell-cell communication lists:
1. CELSR3: listed by ConnectomeDB2025; inferred from the human pair; PMID 30758284
2. NRXN1: listed by ConnectomeDB2025; inferred from the human pair; PMID 25157101
3. NRXN2: listed by ConnectomeDB2025; inferred from the human pair; PMID 11470830
4. NRXN3: listed by ConnectomeDB2025; inferred from the human pair; PMID 36997523

Ligand: DAG1